Glycerophospholipid metabolism in Geodermatophilus obscurus DSM 43160

Class: Membrane lipid metabolism. Proteins placed by automatic annotation (unreviewed entries).

Member: glycerol-3-phosphate dehydrogenase [NAD(P)(+)] (EC 1.1.1.94); glycerol-3-phosphate dehydrogenase (NAD(+)) (EC 1.1.1.8). Genes: gpsA (Gobs_4047, D2SEH6)
  sn-glycerol 3-phosphate + NAD(+) = dihydroxyacetone phosphate + NADH + H(+) [RHEA:11092]
  sn-glycerol 3-phosphate + NADP(+) = dihydroxyacetone phosphate + NADPH + H(+) [RHEA:11096]
